Subunit: AHCTF1
Organism: Homo sapiens

Predicted complexes listed under this subunit:
AHCTF1, TMEM209 [hu.MAP3]